Organism: Malus domestica
Source: MapMan bin assignment (PLAZA 5.0)

Genes assigned to this bin (1):
- MD02G1009900

MapMan bin: RNA processing > RNA 3'-end processing > mRNA polyadenylation > Cleavage and Polyadenylation Specificity Factor (CPSF) complex > component Fip1
Identifier: 16.3.1.2.6
Parent bin: RNA processing > RNA 3'-end processing > mRNA polyadenylation > Cleavage and Polyadenylation Specificity Factor (CPSF) complex
